Organism: Mus musculus (translated from human by orthology)

Regulation collected from pathway and interaction resources:
Binding partners, no direction known: Rchy1 [InnateDB, Lit-BM-17; PMID 21988832]

Target: Angptl8
Identifier: Q8R1L8
Protein name: Angiopoietin-like protein 8